Riboflavin metabolism - Vibrio nigripulchritudo
KEGG pathway vni00740
Organism: Vibrio nigripulchritudo (Prokaryotes > Bacteria > other Gammaproteobacteria > Vibrio)
Derived from the reference map by orthology, which does not show that the pathway is active here.
Class: Metabolism > Metabolism of cofactors and vitamins

Riboflavin biosynthesis, plants and bacteria, GTP => riboflavin/FMN/FAD (module M00125, complete in this genome):
1. GTP => 2,5-Diamino-6-(5-phospho-D-ribosylamino)pyrimidin-4(3H)-one. GTP + 4 H2O <=> Formate + 2,5-Diamino-6-(5-phospho-D-ribosylamino)pyrimidin-4(3H)-one + 2 Orthophosphate (R00425, EC 3.5.4.25). Catalysed by GTP cyclohydrolase II: ribA (VIBNI_A2041); 3,4-dihydroxy 2-butanone 4-phosphate synthase / GTP cyclohydrolase II: ribB (VIBNI_A0655).
2. 2,5-Diamino-6-(5-phospho-D-ribosylamino)pyrimidin-4(3H)-one => 5-Amino-6-(5'-phosphoribosylamino)uracil. 2,5-Diamino-6-(5-phospho-D-ribosylamino)pyrimidin-4(3H)-one + H2O <=> 5-Amino-6-(5'-phosphoribosylamino)uracil + Ammonia (R03459, EC 3.5.4.26). Catalysed by diaminohydroxyphosphoribosylaminopyrimidine deaminase / 5-amino-6-(5-phosphoribosylamino)uracil reductase: ribD (VIBNI_A0653).
3. 5-Amino-6-(5'-phosphoribosylamino)uracil => 5-Amino-6-(5'-phospho-D-ribitylamino)uracil. 5-Amino-6-(5'-phospho-D-ribitylamino)uracil + NADP+ <=> 5-Amino-6-(5'-phosphoribosylamino)uracil + NADPH + H+ (R03458, EC 1.1.1.193). Catalysed by diaminohydroxyphosphoribosylaminopyrimidine deaminase / 5-amino-6-(5-phosphoribosylamino)uracil reductase: ribD.
4. 5-Amino-6-(5'-phospho-D-ribitylamino)uracil => 5-Amino-6-(1-D-ribitylamino)uracil. 5-Amino-6-(5'-phospho-D-ribitylamino)uracil + H2O <=> 5-Amino-6-(1-D-ribitylamino)uracil + Orthophosphate (R07280, EC 3.1.3.104). Catalysed by FMN hydrolase / 5-amino-6-(5-phospho-D-ribitylamino)uracil phosphatase: VIBNI_A3764.
5. New starting compound: D-Ribulose 5-phosphate => L-3,4-Dihydroxybutan-2-one 4-phosphate. D-Ribulose 5-phosphate <=> L-3,4-Dihydroxybutan-2-one 4-phosphate + Formate (R07281, EC 4.1.99.12). Catalysed by 3,4-dihydroxy 2-butanone 4-phosphate synthase: ribB (VIBNI_A2745); 3,4-dihydroxy 2-butanone 4-phosphate synthase / GTP cyclohydrolase II: ribB.
6. 5-Amino-6-(1-D-ribitylamino)uracil + L-3,4-Dihydroxybutan-2-one 4-phosphate => 6,7-Dimethyl-8-(D-ribityl)lumazine. 5-Amino-6-(1-D-ribitylamino)uracil + L-3,4-Dihydroxybutan-2-one 4-phosphate <=> 6,7-Dimethyl-8-(D-ribityl)lumazine + 2 H2O + Orthophosphate (R04457, EC 2.5.1.78). Catalysed by 6,7-dimethyl-8-ribityllumazine synthase: ribE (VIBNI_A0659).
7. 6,7-Dimethyl-8-(D-ribityl)lumazine => Riboflavin. 2 6,7-Dimethyl-8-(D-ribityl)lumazine <=> Riboflavin + 5-Amino-6-(1-D-ribitylamino)uracil (R00066, EC 2.5.1.9). Catalysed by riboflavin synthase: ribE (VIBNI_A0654), ribE (VIBNI_A1658).
8. Riboflavin => FMN. ATP + Riboflavin <=> ADP + FMN (R00549, EC 2.7.1.26). Catalysed by riboflavin kinase / FMN adenylyltransferase: ribF (VIBNI_A0358).
9. FMN => FAD. ATP + FMN <=> Diphosphate + FAD (R00161, EC 2.7.7.2). Catalysed by riboflavin kinase / FMN adenylyltransferase: ribF.

Further reactions:
FMN => Riboflavin. FMN + H2O <=> Riboflavin + Orthophosphate (R00548, EC 3.1.3.102). Catalysed by FMN hydrolase / 5-amino-6-(5-phospho-D-ribitylamino)uracil phosphatase: VIBNI_A3764.
Riboflavin => Reduced riboflavin. Reduced riboflavin + NADP+ <=> Riboflavin + NADPH + H+ (R05707, EC 1.5.1.41). Catalysed by NAD(P)H-flavin reductase: fre (VIBNI_A3781).
FMN => Reduced FMN. Reduced FMN + NAD+ <=> FMN + NADH + H+ (R05705, EC 1.5.1.36, 1.5.1.41). Catalysed by flavin reductase (NADH): hpaC (VIBNI_B1951); NAD(P)H-flavin reductase: fre.
Reduced FMN => Dimethylbenzimidazole. Reduced FMN + Oxygen <=> Dimethylbenzimidazole + D-Erythrose 4-phosphate + H2O (R09083, EC 1.13.11.79). Catalysed by 5,6-dimethylbenzimidazole synthase: bluB (VIBNI_B0592).
Dimethylallyl phosphate + Reduced FMN => Prenylated FMNH2. Dimethylallyl phosphate + Reduced FMN <=> Prenylated FMNH2 + Orthophosphate (R11225, EC 2.5.1.129). Catalysed by flavin prenyltransferase: ubiX (VIBNI_A3058).
FMN => Reduced FMN. Reduced FMN + NADP+ <=> FMN + NADPH + H+ (R05706, EC 1.5.1.38). Catalysed by FMN reductase (NADPH): frp (VIBNI_B0069).
Riboflavin => Reduced riboflavin. Reduced riboflavin + NAD+ <=> Riboflavin + NADH + H+ (R09750, EC 1.5.1.36, 1.5.1.41). Catalysed by flavin reductase (NADH): hpaC; NAD(P)H-flavin reductase: fre.
FAD => FADH2. FADH2 + NAD+ <=> FAD + NADH + H+ (R09748, EC 1.5.1.36). Catalysed by flavin reductase (NADH): hpaC.
Dimethylallyl diphosphate => Dimethylallyl phosphate. Dimethylallyl diphosphate + H2O <=> Dimethylallyl phosphate + Orthophosphate (R12896, EC 3.6.1.-). Catalysed by ADP-ribose diphosphatase: nudF (VIBNI_A0197), VIBNI_B0914.
Prenol => Dimethylallyl phosphate. Prenol + ATP <=> Dimethylallyl phosphate + ADP (R12897, EC 2.7.1.-). Catalysed by hydroxyethylthiazole kinase: VIBNI_A1376.

Compounds on the reference map, across all species:
FAD; GTP; FMN; D-Ribulose 5-phosphate; Dimethylallyl diphosphate; Riboflavin; Ribitol; Reduced riboflavin; 5-Amino-6-(5'-phosphoribosylamino)uracil; 2,5-Diamino-6-(5-phospho-D-ribosylamino)pyrimidin-4(3H)-one; FADH2; Prenol; Lumichrome; Reduced FMN; Dimethylbenzimidazole; 6,7-Dimethyl-8-(D-ribityl)lumazine; 5-Amino-6-(5'-phospho-D-ribitylamino)uracil; 5-Amino-6-(1-D-ribitylamino)uracil; 7-Hydroxy-6-methyl-8-ribityllumazine; L-3,4-Dihydroxybutan-2-one 4-phosphate; 2-Amino-5-formylamino-6-(5-phospho-D-ribosylamino)pyrimidin-4(3H)-one; 2,5-Diamino-6-(5-phospho-D-ribitylamino)pyrimidin-4(3H)-one; Dimethylallyl phosphate; Prenylated FMNH2

Modules complete in this genome:
Riboflavin biosynthesis, plants and bacteria, GTP => riboflavin/FMN/FAD (M00125)

Related pathways:
Pentose phosphate pathway; Pentose and glucuronate interconversions; Purine metabolism; Porphyrin metabolism; Terpenoid backbone biosynthesis
